Carbon fixation in photosynthetic organisms - Pseudomonas rhodesiae
KEGG pathway prx00710
Organism: Pseudomonas rhodesiae (Prokaryotes > Bacteria > other Gammaproteobacteria > Pseudomonas)
Projected from a reference pathway through KEGG orthologs, so not all of it need apply to this organism.
Class: Metabolism > Energy metabolism

Reductive pentose phosphate cycle (Calvin cycle) (module M00165, partly present)
1. CO2 + D-Ribulose 1,5-bisphosphate => 3-Phospho-D-glycerate. Reaction R00024. No gene is listed for this step.
2. 3-Phospho-D-glycerate => 3-Phospho-D-glyceroyl phosphate. ATP + 3-Phospho-D-glycerate <=> ADP + 3-Phospho-D-glyceroyl phosphate (R01512, EC 2.7.2.3). Catalysed by phosphoglycerate kinase: HRH33_25120.
3. 3-Phospho-D-glyceroyl phosphate => D-Glyceraldehyde 3-phosphate. D-Glyceraldehyde 3-phosphate + Orthophosphate + NAD+ <=> 3-Phospho-D-glyceroyl phosphate + NADH + H+ (R01061, EC 1.2.1.12). Catalysed by glyceraldehyde 3-phosphate dehydrogenase (phosphorylating): HRH33_08485, gap (HRH33_21715).
4. D-Glyceraldehyde 3-phosphate <=> Glycerone phosphate (R01015, EC 5.3.1.1). Catalysed by triosephosphate isomerase (TIM): HRH33_22960.
5. D-Glyceraldehyde 3-phosphate + Glycerone phosphate => D-Fructose 1,6-bisphosphate. D-Fructose 1,6-bisphosphate <=> Glycerone phosphate + D-Glyceraldehyde 3-phosphate (R01068, EC 4.1.2.13). Catalysed by fructose-bisphosphate aldolase, class II: fba (HRH33_25105).
6. D-Fructose 1,6-bisphosphate => D-Fructose 6-phosphate. D-Fructose 1,6-bisphosphate + H2O <=> D-Fructose 6-phosphate + Orthophosphate (R00762, EC 3.1.3.11). Catalysed by fructose-1,6-bisphosphatase I: HRH33_02680.
7. D-Fructose 6-phosphate + D-Glyceraldehyde 3-phosphate <=> D-Erythrose 4-phosphate + D-Xylulose 5-phosphate (R01067, EC 2.2.1.1). Catalysed by transketolase: tkt (HRH33_15640), tkt (HRH33_25130).
8. D-Erythrose 4-phosphate + Glycerone phosphate => Sedoheptulose 1,7-bisphosphate. Sedoheptulose 1,7-bisphosphate <=> Glycerone phosphate + D-Erythrose 4-phosphate (R01829, EC 4.1.2.13). Catalysed by fructose-bisphosphate aldolase, class II: fba.
9. From the product of step 7: D-Erythrose 4-phosphate + D-Fructose 6-phosphate => Sedoheptulose 7-phosphate + D-Glyceraldehyde 3-phosphate. Sedoheptulose 7-phosphate + D-Glyceraldehyde 3-phosphate <=> D-Erythrose 4-phosphate + D-Fructose 6-phosphate (R08575, EC 2.2.1.2). Catalysed by transaldolase: tal (HRH33_08575), HRH33_10560.
10. From the product of step 8: Sedoheptulose 1,7-bisphosphate => Sedoheptulose 7-phosphate. Reaction R01845. No gene is listed for this step.
11. Sedoheptulose 7-phosphate + D-Glyceraldehyde 3-phosphate <=> D-Ribose 5-phosphate + D-Xylulose 5-phosphate (R01641, EC 2.2.1.1). Catalysed by transketolase: tkt.
12. D-Ribose 5-phosphate <=> D-Ribulose 5-phosphate (R01056, EC 5.3.1.6). Catalysed by ribose 5-phosphate isomerase A: rpiA (HRH33_25675).
13. From the product of step 11: D-Xylulose 5-phosphate => D-Ribulose 5-phosphate. D-Ribulose 5-phosphate <=> D-Xylulose 5-phosphate (R01529, EC 5.1.3.1). Catalysed by ribulose-phosphate 3-epimerase: rpe (HRH33_24380).
14. D-Ribulose 5-phosphate => D-Ribulose 1,5-bisphosphate. Reaction R01523. No gene is listed for this step.

C4-dicarboxylic acid cycle, phosphoenolpyruvate carboxykinase type (module M00170, partly present)
1. Phosphoenolpyruvate => Oxaloacetate. Orthophosphate + Oxaloacetate <=> H2O + Phosphoenolpyruvate + CO2 (R00345, EC 4.1.1.31). Catalysed by phosphoenolpyruvate carboxylase: ppc (HRH33_07005).
2. Oxaloacetate <=> L-Aspartate. Reaction R00355. No gene is listed for this step.
3. L-Aspartate <=> Oxaloacetate. Reaction R00355. No gene is listed for this step.
4. Oxaloacetate => Phosphoenolpyruvate. ATP + Oxaloacetate <=> ADP + Phosphoenolpyruvate + CO2 (R00341, EC 4.1.1.49). Catalysed by phosphoenolpyruvate carboxykinase (ATP): HRH33_02195.

Further reactions
* (S)-Malate <=> Pyruvate + CO2. (S)-Malate + NADP+ <=> Pyruvate + CO2 + NADPH + H+ (R00216, EC 1.1.1.40). Catalysed by malate dehydrogenase (oxaloacetate-decarboxylating)(NADP+): HRH33_02960.
